Organism: Zhouia amylolytica AD3. Proteins placed by automatic annotation (unreviewed entries).

Sub-pathway: alpha-ribazole from 5,6-dimethylbenzimidazole
Step 1 of 2: nicotinate-nucleotide--dimethylbenzimidazole phosphoribosyltransferase (EC 2.4.2.21). Genes: cobT (P278_16670, W2UP47)
  5,6-dimethylbenzimidazole + nicotinate beta-D-ribonucleotide = alpha-ribazole 5'-phosphate + nicotinate + H(+) [RHEA:11196]

Pathway: alpha-ribazole biosynthesis (nucleoside biosynthesis) in Zhouia amylolytica AD3.
